Oxidative phosphorylation in Gonium pectorale

Class: Energy metabolism. Proteins placed by automatic annotation (unreviewed entries).

Member: cytochrome-c oxidase (EC 7.1.1.9). Genes: cox1 (M1VQH2)
  4 Fe(II)-[cytochrome c] + O2 + 8 H(+)(in) = 4 Fe(III)-[cytochrome c] + 2 H2O + 4 H(+)(out) [RHEA:11436]
